Carbohydrate-active enzymes of one genome, by CAZy family (locus or protein name [GenBank protein]).
Glycoside Hydrolases (GH) in 62 proteins; GlycosylTransferases (GT) in 43 proteins; Polysaccharide Lyases (PL) in 1 proteins; Carbohydrate Esterases (CE) in 5 proteins; Carbohydrate-Binding Modules (CBM) in 12 proteins

GH1 (7): HJX64_08340 [QJJ47918.1]; HJX64_20855 [QJJ50182.1]; HJX64_06980 [QJJ47664.1]; HJX64_08425 [QJJ47935.1]; HJX64_09855 [QJJ48194.1]; HJX64_11160 (AscB) [QJJ48434.1]; HJX64_07435 [QJJ47746.1]
GH2 (1): HJX64_16870 [QJJ49452.1]
GH3 (2): HJX64_19335 (NagZ) [QJJ49905.1]; HJX64_11200 (BglX) [QJJ48442.1]
GH4 (6): HJX64_18465 [QJJ49746.1]; HJX64_02975 [QJJ46920.1]; HJX64_16445 [QJJ49374.1]; HJX64_00885 [QJJ46548.1]; HJX64_18100 [QJJ49678.1]; HJX64_00155 [QJJ46416.1]
GH5+CBM35 (1): HJX64_08335 [QJJ47917.1]
GH8 (2): HJX64_04045 [QJJ47112.1]; HJX64_04085 (BcsZ) [QJJ47119.1]
GH13 (4): HJX64_00145 (TreC) [QJJ46414.1]; HJX64_12455 (AmyA) [QJJ48661.1]; HJX64_03805 [QJJ47066.1]; HJX64_15635 [QJJ49227.1]
GH18 (1): HJX64_18635 [QJJ49780.1]
GH23 (7): HJX64_13080 (EmtA) [QJJ48773.1]; HJX64_09565 (MltF) [QJJ48137.1]; HJX64_06635 (MltC) [QJJ47598.1]; HJX64_23225 (SltY) [QJJ50601.1]; HJX64_27695 (fragment) [QJJ51684.1]; HJX64_12110 [QJJ48604.1]; HJX64_01195 [QJJ46606.1]
GH23+CBM50+CBM50 (1): HJX64_24425 (MltD) [QJJ50819.1]
GH24 (3): HJX64_18885 [QJJ49823.1]; HJX64_09125 [QJJ48062.1]; HJX64_20570 [QJJ50130.1]
GH31 (2): HJX64_20830 [QJJ50177.1]; HJX64_03340 (YicI) [QJJ46984.1]
GH32 (2): HJX64_07375 [QJJ51186.1]; HJX64_25935 [QJJ51104.1]
GH36 (1): HJX64_02430 [QJJ46822.1]
GH37 (2): HJX64_04150 (TreF) [QJJ47130.1]; HJX64_13090 [QJJ48775.1]
GH39 (1): HJX64_11520 [QJJ48502.1]
GH42 (1): HJX64_25485 [QJJ51018.1]
GH43 (1): HJX64_23835 [QJJ50718.1]
GH43+CBM91 (1): HJX64_06540 [QJJ47581.1]
GH53 (1): HJX64_25480 [QJJ51017.1]
GH77 (1): HJX64_04570 (MalQ) [QJJ47213.1]
GH78 (1): HJX64_15365 [QJJ49178.1]
GH102 (1): HJX64_07800 (MltA) [QJJ47814.1]
GH103 (1): HJX64_08515 (MltB) [QJJ47953.1]
GH105 (1): HJX64_12620 [QJJ48688.1]
GH186 (2): HJX64_19550 (MdoG) [QJJ49942.1]; HJX64_15055 [QJJ49120.1]
GHnc (3): HJX64_18155 [QJJ49689.1]; HJX64_03810 [QJJ47067.1]; HJX64_19380 (YceG) [QJJ49913.1]
GT1 (1): HJX64_26635 (IroB) [QJJ51468.1]
GT2 (10): HJX64_04025 (BcsA) [QJJ47108.1]; HJX64_03600 [QJJ47028.1]; HJX64_03675 [QJJ47043.1]; HJX64_03610 [QJJ47030.1]; HJX64_19545 (MdoH) [QJJ49941.1]; HJX64_04265 (ArnC) [QJJ47153.1]; HJX64_11625 [QJJ48521.1]; HJX64_04075 (BcsA) [QJJ51159.1]; HJX64_00825 (PgaC) [QJJ46536.1]; HJX64_11615 [QJJ48519.1]
GT4 (7): HJX64_11515 [QJJ51221.1]; HJX64_11550 [QJJ48506.1]; HJX64_11620 [QJJ48520.1]; HJX64_11525 [QJJ51222.1]; HJX64_11555 [QJJ48507.1]; HJX64_03620 [QJJ47032.1]; HJX64_03615 [QJJ47031.1]
GT5 (1): HJX64_04520 (GlgA) [QJJ47203.1]
GT9 (4): HJX64_03635 [QJJ47035.1]; HJX64_03650 (RfaC) [QJJ47038.1]; HJX64_03655 (RfaF) [QJJ47039.1]; HJX64_03625 (RfaQ) [QJJ47033.1]
GT19 (1): HJX64_24270 (LpxB) [QJJ50795.1]
GT20 (1): HJX64_12605 (OtsA) [QJJ48685.1]
GT26 (1): HJX64_01965 (RffM) [QJJ46738.1]
GT28 (1): HJX64_23735 (MurG) [QJJ50698.1]
GT30 (1): HJX64_03605 (WaaA) [QJJ47029.1]
GT35 (2): HJX64_04525 (GlgP) [QJJ47204.1]; HJX64_04565 (MalP) [QJJ47212.1]
GT51 (4): HJX64_04665 (MrcA) [QJJ47232.1]; HJX64_24115 (MrcB) [QJJ50765.1]; HJX64_05405 (MtgA) [QJJ47373.1]; HJX64_09730 (PbpC) [QJJ48169.1]
GT56 (1): HJX64_01975 [QJJ46740.1]
GT73 (1): HJX64_03645 [QJJ47037.1]
GT83 (1): HJX64_04280 (ArnT) [QJJ47156.1]
GT111+GT8 (1): HJX64_11605 [QJJ48517.1]
GT119 (2): HJX64_23730 (FtsW) [QJJ50697.1]; HJX64_21800 (MrdB) [QJJ50342.1]
GT120 (1): HJX64_01970 (WzyE) [QJJ46739.1]
GT121 (1): HJX64_03640 [QJJ47036.1]
PL22 (1): HJX64_07340 [QJJ47729.1]
CE4 (1): HJX64_15890 (PuuE) [QJJ49273.1]
CE4+GH153 (1): HJX64_00820 (PgaB) [QJJ46535.1]
CE8 (1): HJX64_21165 [QJJ50243.1]
CE9 (1): HJX64_21640 (NagA) [QJJ50320.1]
CE11 (1): HJX64_23765 (LpxC) [QJJ50704.1]
CBM34+GH13 (1): HJX64_25025 (MalZ) [QJJ50928.1]
CBM41+CBM48+GH13 (1): HJX64_24095 (PulA) [QJJ50762.1]
CBM48+GH13 (2): HJX64_04505 (GlgB) [QJJ47200.1]; HJX64_04510 (GlgX) [QJJ47201.1]
CBM50 (4): HJX64_12710 (MepM) [QJJ48705.1]; HJX64_16235 (LysM) [QJJ49337.1]; HJX64_08125 (NlpD) [QJJ47876.1]; HJX64_07055 [QJJ47677.1]

This is Klebsiella pneumoniae F16KP0002.